Organism: Tarenaya hassleriana
Source: PlantRegMap
Method: promoter motif matches that lie in conserved elements or pass the FunTFBS conservation filter

Targets with a functional binding site (FunTFBS) (6):
LOC104803629, LOC104804500, LOC104804597, LOC104806882, LOC104823777, LOC104825548

Targets with a motif in a conserved element (25):
LOC104826455, LOC104801582, LOC104799387, LOC104816297, LOC104818485, LOC104813947, LOC104799386, LOC104806681, LOC104819242, LOC104815502, LOC104805355, LOC104800622, LOC104818483, LOC104810339, LOC104822664, LOC104824497, LOC104812274, LOC104822241, LOC104803511, LOC104815501, LOC104799932, LOC104824527, LOC104812276, LOC104819311, LOC104807477

Regulon: LOC104813828 targets
Product: zinc-finger homeodomain protein 5
